One subsystem of EMBL GEMs Halomonas anticariensis FP35 DSM 16096, a genome-scale metabolic model of Halomonas anticariensis FP35 DSM 16096: 3 reactions and 4 genes.
The model file names no subsystems; reactions are grouped by the subsystem or pathway that their identifiers have in BiGG, VMH, KEGG or MetaCyc, so a group may be only a fragment of its pathway.

1. L-alanine dehydrogenase, EC 1.4.1.1
   L-Alanine + H2O + NAD+ -> H+ + NADH + Ammonium + Pyruvate  (cytosol)
   Genes: WP_016417365.1

2. Ornithine transacetylase, EC 2.3.1.35
   N2-Acetyl-L-ornithine + L-Glutamate <-> N-Acetyl-L-glutamate + Ornithine  (cytosol)
   Genes: WP_016414594.1 or WP_016418361.1

3. Phosphoserine:homoserine phosphotransferase
   L-Homoserine + O-Phospho-L-serine -> O-Phospho-L-homoserine + L-Serine  (cytosol)
   Genes: WP_016417929.1

Subsystem: Amino Acid Metabolism